Flp/Tad pili in Clostridium cellulosi

Genome GCA_000953215.1 (Clostridia); 6 of 12 orthologous groups present.

- CpaB, Flp/Tad pilus assembly protein CpaB/RcpC (COG3745): CCDG5_0337 (CDZ23479.1, 252 aa)
- CpaE, Flp/Tad pilus assembly ATPase CpaE/TadZ, contains N-terminal REC/TadZ_N domain (COG4963): CCDG5_0336 (CDZ23478.1, 392 aa)
- CpaF, Flp/Tad pilus assembly ATPase CpaF/TadA (COG4962): CCDG5_0335 (CDZ23477.1, 448 aa)
- Flp, Flp/Tad pilus pilin protein Flp (COG3847): CCDG5_0341 (CDZ23483.1, 63 aa)
- TadB, Flp/Tad pilus assembly platform protein TadB (COG4965): CCDG5_0333 (CDZ23475.1, 308 aa), CCDG5_0334 (CDZ23476.1, 310 aa)
- TadE, Flp/Tad pilus assembly protein TadE/TadG (TadG includes C-terminal von Willebrand factor A (vWFA) domain) (COG4961): CCDG5_0338 (CDZ23480.1, 151 aa), CCDG5_0339 (CDZ23481.1, 168 aa), CCDG5_0340 (CDZ23482.1, 160 aa)
Not found in this genome: CpaA (COG4960), CpaC (COG4964), RcpB (COG6008), TadC (COG2064), TadD (COG5010), TadF (COG6007)
